EMBL GEMs Dissulfuribacter thermophilus S69: genome-scale metabolic model of Dissulfuribacter thermophilus S69
Built automatically with CarveMe from the RefSeq genome (Machado et al. 2018, PMID 30192979).

The model has 1156 reactions, 925 metabolites and 482 genes. Metabolites by compartment: cytosol 690, periplasm 135, extracellular space 100.
The model file names no subsystems; reactions are grouped by the subsystem or pathway that their identifiers have in BiGG, VMH, KEGG or MetaCyc, so a group may be only a fragment of its pathway.

Subsystems (reactions, genes):
- Glycerophospholipid metabolism: 122, 13
- Cell Envelope Biosynthesis: 111, 36
- Exchange and demand reactions: 99, 0
- Cofactor and Prosthetic Group Biosynthesis: 91, 75
- Nucleotide Salvage Pathway: 77, 37
- Transport, Inner Membrane: 75, 28
- Transport, Outer Membrane Porin: 49, 1
- Alternate Carbon Metabolism: 40, 35
- Lipopolysaccharide Biosynthesis / Recycling: 39, 21
- Transport: 37, 22
- Murein Recycling: 28, 17
- Membrane Lipid Metabolism: 27, 5
- Arginine and proline metabolism: 25, 20
- Transport, extracellular: 23, 11
- Purine and Pyrimidine Biosynthesis: 22, 22
- Tyrosine, Tryptophan, and Phenylalanine Metabolism: 22, 22
- Transport, Outer Membrane: 18, 6
- Inorganic Ion Transport and Metabolism: 18, 17
- Glycolysis / Gluconeogenesis: 15, 20
- Valine, leucine, and isoleucine metabolism: 14, 9
- Amino Acid Metabolism: 10, 5
- Murein Biosynthesis: 10, 3
- Cysteine Metabolism: 10, 10
- Threonine and Lysine Metabolism: 9, 10
- Histidine metabolism: 9, 7
- Vitamins and Cofactor Biosynthesis: 9, 10
- Citric Acid Cycle: 8, 9
- Reactions with no subsystem: 7, 6
- Glycine and Serine Metabolism: 7, 5
- Pentose phosphate pathway: 7, 5
- Folate Metabolism: 7, 6
- Methionine Metabolism: 6, 6
- Alanine and Aspartate Metabolism: 6, 9
- Energy Metabolism: 6, 9
- Fatty Acid Metabolism: 6, 0
- NAD Metabolism: 6, 3
- Amino acids and related molecules: 5, 3
- Pyruvate metabolism: 4, 2
- Anaplerotic Reactions: 4, 5
- Tyrosine metabolism: 3, 1
- 4 hydroxyphenylacetate catabolism: 3, 1
- Riboflavin metabolism: 3, 2
- Lysine biosynthesis: 3, 2
- Nucleotides: 3, 3
- Pyrimidine metabolism: 3, 1
- Oxidative Phosphorylation: 3, 4
- Tryptophan metabolism: 2, 1
- Nucleotide Metabolism: 2, 2
- Membrane bioenergetics: 2, 1
- Wood Ljungadhl Pathway: 2, 3
- Glutamate metabolism: 2, 2
- Methylglyoxal Metabolism: 2, 1
- Central Metabolism: 2, 2
- Carbohydrates and related molecules: 2, 0
- Nitrogen metabolism: 2, 4
- Biomass and maintenance functions: 2, 2
- Sulfur metabolism: 2, 0
- Aminosugars metabolism: 1, 0
- Nucleotides and nucleic acids: 1, 0
- Thiamine metabolism: 1, 1
- Purine metabolism: 1, 0
- Folate biosynthesis: 1, 1
- Galactose metabolism: 1, 1
- Calvin cycle/Pentose phosphate pathway: 1, 0
- Butanoate metabolism: 1, 0
- Starch and sucrose metabolism: 1, 1
- Fructose and mannose metabolism: 1, 2
- Photosynthesis: 1, 1
- Inositol phosphate metabolism: 1, 1
- Inositol Metabolism: 1, 0
- Nicotinate and nicotinamide metabolism: 1, 1
- Nitrite metabolism: 1, 1
- Photorespiration/Glyoxylate Degredation: 1, 1
- TCA cycle: 1, 2
- Glyoxylate and dicarboxylate metabolism: 1, 0
- Oxidoreduction of electron transfer metabolites: 1, 0
- SUCC transport: 1, 1
- Lipopolysaccharide biosynthesis: 1, 1
- Cofactor and Prosthetic Group Metabolism: 1, 2
- Glycine, serine, alanine, and threonine metabolism: 1, 1
- Aminosugar metabolism: 1, 1
- UREA CYCLE: 1, 0

Biomass reaction Biomass reaction: 0.000215957 10-Formyltetrahydrofolate + 0.497466 L-Alanine + 0.000215957 S-Adenosyl-L-methionine + 0.286451 L-Arginine + 0.233442 L-Asparagine + 0.233442 L-Aspartate + 52.4155 ATP + 0.00504062 Calcium + 0.00504062 Chloride + 0.000557809 Coenzyme A + 9.68419e-05 Co2+ + 0.129292 CTP + 0.000686609 Cu2+ + 0.0886878 L-Cysteine + 0.0253397 DATP + 0.0261638 DCTP + 0.0261638 DGTP + 0.0253397 DTTP + 0.000215957 Flavin adenine dinucleotide oxidized + 0.00650293 Fe2+ + 0.00756142 Fe3+ + 0.254849 L-Glutamine + 0.254849 L-Glutamate + 0.59329 Glycine + 0.208303 GTP + 47.0666 H2O + 0.0917461 L-Histidine + 0.281354 L-Isoleucine + 0.189029 Potassium + 0.436303 L-Leucine + 0.332324 L-Lysine + 0.148832 L-Methionine + 0.00840103 Magnesium + 0.000215957 5,10-Methylenetetrahydrofolate + 0.000669178 Mn2+ + 9.68419e-05 Menaquinol 8 + 0.00177318 Nicotinamide adenine dinucleotide + 0.000432883 Nicotinamide adenine dinucleotide phosphate + 0.179414 L-Phenylalanine + 0.214074 L-Proline + 0.000215957 Pyridoxal 5'-phosphate + 0.000215957 Riboflavin + 0.208977 L-Serine + 0.004201 Sulfate + 0.000215957 5,6,7,8-Tetrahydrofolate + 0.000215957 Thiamine diphosphate + 0.245675 L-Threonine + 0.0550478 L-Tryptophan + 0.133541 L-Tyrosine + 0.0968419 Undecaprenyl-diphospho-N-acetylmuramoyl-(N-acetylglucosamine)-L-ala-D-glu-meso-2,6-diaminopimeloyl-D-ala-D-ala + 0.139553 UTP + 0.409798 L-Valine + 0.000330231 Zinc => 52.2462 ADP + 52.2462 H+ + 52.242 Phosphate + 0.749462 Diphosphate